L-homocysteine biosynthesis in Nostoc cycadae WK-1

Class: Amino-acid biosynthesis. Proteins placed by automatic annotation (unreviewed entries).

Sub-pathway: L-homocysteine from S-adenosyl-L-homocysteine
Step 1 of 1: adenosylhomocysteinase (EC 3.13.2.1). Genes: ahcY (NCWK1_2402, A0A2H6LHN1)
  S-adenosyl-L-homocysteine + H2O = L-homocysteine + adenosine [RHEA:21708]
